Galactose metabolism in Lachancea fermentati
Subsystem of ecModel_batch_curated (Yeast-Species-GEMs, ec_Lachancea_fermentati_GEM), a genome-scale metabolic model of Lachancea fermentati. It holds 34 reactions and 16 genes.

reaction | equation | compartment | EC | gene rule | PMID
r_0198: alpha-glucosidase | H2O + maltose => 2 D-glucose | cytoplasm | 3.2.1.10, 3.2.1.20 | A0A1G4M6J2_LACFM or A0A1G4MGM0_LACFM or A0A1G4MH17_LACFM | -
arm_r_0534: hexokinase (D-glucose:ATP) (arm) | ATP + D-glucose => pmet_r_0534 | cytoplasm | - | A0A1G4M6F6_LACFM or A0A1G4MGT1_LACFM or A0A1G4MGK5_LACFM | -
r_0534No1: hexokinase (D-glucose:ATP) (No1) | 4.9781e-06 prot_A0A1G4M6F6 + pmet_r_0534 => ADP + D-glucose 6-phosphate + H+ | cytoplasm | - | A0A1G4M6F6_LACFM | -
r_0888No1: phosphoglucomutase (No1) | D-glucose 6-phosphate + 2.13101e-05 prot_A0A1G4ML24 => D-glucose 1-phosphate | cytoplasm | - | A0A1G4ML24_LACFM | -
r_1084No1: UTP-glucose-1-phosphate uridylyltransferase (No1) | D-glucose 1-phosphate + H+ + UTP + 6.9444e-06 prot_A0A1G4MKQ6 => diphosphate + UDP-D-glucose | cytoplasm | - | A0A1G4MKQ6_LACFM | -
r_1070: UDPglucose 4-epimerase | UDP-D-glucose => UDP-D-galactose | cytoplasm | 5.1.3.2, 5.1.3.3 | A0A1G4ML49_LACFM | -
r_1070_REV: UDPglucose 4-epimerase (reversible) | UDP-D-galactose => UDP-D-glucose | cytoplasm | 5.1.3.2, 5.1.3.3 | A0A1G4ML49_LACFM | -
r_1071No1: UDPglucose--hexose-1-phosphate uridylyltransferase (No1) | alpha-D-galactose 1-phosphate + UDP-D-glucose + 2.8144e-07 prot_A0A1G4MKZ7 => D-glucose 1-phosphate + UDP-D-galactose | cytoplasm | - | A0A1G4MKZ7_LACFM | -
r_0888_REVNo1: phosphoglucomutase (reversible) (No1) | D-glucose 1-phosphate + 1.7361 prot_A0A1G4ML24 => D-glucose 6-phosphate | cytoplasm | - | A0A1G4ML24_LACFM | -
r_1071_REVNo1: UDPglucose--hexose-1-phosphate uridylyltransferase (reversible) (No1) | D-glucose 1-phosphate + UDP-D-galactose + 2.8144e-07 prot_A0A1G4MKZ7 => alpha-D-galactose 1-phosphate + UDP-D-glucose | cytoplasm | - | A0A1G4MKZ7_LACFM | -
r_0459No1: galactose-1-phosphate uridylyltransferase (No1) | alpha-D-galactose 1-phosphate + H+ + UTP + 2.8144e-07 prot_A0A1G4MKZ7 => diphosphate + UDP-D-galactose | cytoplasm | - | A0A1G4MKZ7_LACFM | -
r_1084_REVNo1: UTP-glucose-1-phosphate uridylyltransferase (reversible) (No1) | diphosphate + UDP-D-glucose + 4.3745e-05 prot_A0A1G4MKQ6 => D-glucose 1-phosphate + H+ + UTP | cytoplasm | - | A0A1G4MKQ6_LACFM | -
r_0534No2: hexokinase (D-glucose:ATP) (No2) | pmet_r_0534 + 4.9781e-06 prot_A0A1G4MGT1 => ADP + D-glucose 6-phosphate + H+ | cytoplasm | - | A0A1G4MGT1_LACFM | -
r_0534No3: hexokinase (D-glucose:ATP) (No3) | 4.9781e-06 prot_A0A1G4MGK5 + pmet_r_0534 => ADP + D-glucose 6-phosphate + H+ | cytoplasm | - | A0A1G4MGK5_LACFM | -
r_0458: galactokinase | ATP + D-galactose => ADP + alpha-D-galactose 1-phosphate + H+ | cytoplasm | 2.7.1.6 | A0A1G4ML08_LACFM or A0A1G4MKZ1_LACFM | -
r_1024: sucrose hydrolyzing enxyme | H2O + sucrose => D-fructose + D-glucose | extracellular | 3.2.1.26 | A0A1G4M8N0_LACFM | -
arm_r_0533: hexokinase (D-fructose:ATP) (arm) | ATP + D-fructose => pmet_r_0533 | cytoplasm | - | A0A1G4M6F6_LACFM or A0A1G4MGK5_LACFM | -
r_0533No1: hexokinase (D-fructose:ATP) (No1) | pmet_r_0533 + 4.9781e-06 prot_A0A1G4M6F6 => ADP + D-fructose 6-phosphate + H+ | cytoplasm | - | A0A1G4M6F6_LACFM | -
arm_r_0886: phosphofructokinase (arm) | ATP + D-fructose 6-phosphate => pmet_r_0886 | cytoplasm | - | A0A1G4M956_LACFM or A0A1G4MJ32_LACFM | -
r_0886No1: phosphofructokinase (No1) | pmet_r_0886 + 7.7809e-07 prot_A0A1G4M956 => ADP + D-fructose 1,6-bisphosphate + H+ | cytoplasm | - | A0A1G4M956_LACFM | -
r_0886No2: phosphofructokinase (No2) | pmet_r_0886 + 7.7809e-07 prot_A0A1G4MJ32 => ADP + D-fructose 1,6-bisphosphate + H+ | cytoplasm | - | A0A1G4MJ32_LACFM | -
r_0533No2: hexokinase (D-fructose:ATP) (No2) | pmet_r_0533 + 4.9781e-06 prot_A0A1G4MGK5 => ADP + D-fructose 6-phosphate + H+ | cytoplasm | - | A0A1G4MGK5_LACFM | -
arm_r_0535: hexokinase (D-mannose:ATP) (arm) | ATP + D-mannose => pmet_r_0535 | cytoplasm | - | A0A1G4M6F6_LACFM or A0A1G4MGK5_LACFM | -
r_0535No1: hexokinase (D-mannose:ATP) (No1) | 4.9781e-06 prot_A0A1G4M6F6 + pmet_r_0535 => ADP + D-mannose 6-phosphate + H+ | cytoplasm | - | A0A1G4M6F6_LACFM | -
r_0535No2: hexokinase (D-mannose:ATP) (No2) | 4.9781e-06 prot_A0A1G4MGK5 + pmet_r_0535 => ADP + D-mannose 6-phosphate + H+ | cytoplasm | - | A0A1G4MGK5_LACFM | -
arm_r_0887: phosphofructokinase (s7p) (arm) | ATP + sedoheptulose 7-phosphate => pmet_r_0887 | cytoplasm | - | A0A1G4M956_LACFM or A0A1G4MJ32_LACFM | -
r_0887No1: phosphofructokinase (s7p) (No1) | 7.7809e-07 prot_A0A1G4M956 + pmet_r_0887 => ADP + H+ + sedoheptulose 1,7-bisphosphate | cytoplasm | - | A0A1G4M956_LACFM | -
r_0887No2: phosphofructokinase (s7p) (No2) | 7.7809e-07 prot_A0A1G4MJ32 + pmet_r_0887 => ADP + H+ + sedoheptulose 1,7-bisphosphate | cytoplasm | - | A0A1G4MJ32_LACFM | -
arm_r_0907: phosphopentomutase (arm) | alpha-D-ribose 1-phosphate(2-) => pmet_r_0907 | cytoplasm | - | A0A1G4ML24_LACFM or A0A1G4MHQ5_LACFM | -
r_0907No1: phosphopentomutase (No1) | 1.7361 prot_A0A1G4ML24 + pmet_r_0907 => ribose-5-phosphate | cytoplasm | - | A0A1G4ML24_LACFM | -
arm_r_0907_REV: phosphopentomutase (reversible) (arm) | ribose-5-phosphate => pmet_r_0907_REV | cytoplasm | - | A0A1G4ML24_LACFM or A0A1G4MHQ5_LACFM | -
r_0907_REVNo1: phosphopentomutase (reversible) (No1) | 1.7361 prot_A0A1G4ML24 + pmet_r_0907_REV => alpha-D-ribose 1-phosphate(2-) | cytoplasm | - | A0A1G4ML24_LACFM | -
r_0907_REVNo2: phosphopentomutase (reversible) (No2) | 1.7361 prot_A0A1G4MHQ5 + pmet_r_0907_REV => alpha-D-ribose 1-phosphate(2-) | cytoplasm | - | A0A1G4MHQ5_LACFM | -
r_0907No2: phosphopentomutase (No2) | pmet_r_0907 + 1.7361 prot_A0A1G4MHQ5 => ribose-5-phosphate | cytoplasm | - | A0A1G4MHQ5_LACFM | -

Genes: A0A1G4M6J2_LACFM, A0A1G4MGM0_LACFM, A0A1G4MH17_LACFM, A0A1G4ML08_LACFM, A0A1G4MKZ1_LACFM, A0A1G4M8N0_LACFM, A0A1G4ML49_LACFM, A0A1G4MKZ7_LACFM, A0A1G4M6F6_LACFM, A0A1G4MGK5_LACFM, A0A1G4MGT1_LACFM, A0A1G4M956_LACFM, A0A1G4MJ32_LACFM, A0A1G4ML24_LACFM, A0A1G4MHQ5_LACFM, A0A1G4MKQ6_LACFM